GONG_MIR2111
Gossypium raimondii, PlantGSEA

Predicted targets of miR2111

Genes (7):
- Gorai.001G270600
- Gorai.012G087300
- Gorai.001G045600
- Gorai.008G131800
- Gorai.009G110900
- Gorai.006G051900
- Gorai.007G376500
